Organism: Olea europaea
Source: MapMan bin assignment (PLAZA 5.0)

Genes assigned to this bin (1):
- Oeu006114.1

MapMan bin: Coenzyme metabolism > tetrapyrrol biosynthesis > 5-aminolevulinic acid formation > glutamyl-tRNA synthetase (GluRS)
Identifier: 7.12.1.1
Parent bin: Coenzyme metabolism > tetrapyrrol biosynthesis > 5-aminolevulinic acid formation
